A KEGG organism pathway
Organism: Ornithorhynchus anatinus (platypus) (Eukaryotes > Animals > Mammals > Monotremata)
The steps and any description are KEGG's general ones. This genome's genes are matched to them by orthology.

[Interactions and regulation (reference wiring, genes placed by orthology)]
  LPAR1 is linked to 1-Acyl-sn-glycerol 3-phosphate (relation type not given).
  LPAR1 activates GNAI1/GNAI3.
  GNAI1/GNAI3 activates KRAS.
  KRAS activates RAF1.
  RAF1 activates MAP2K1/MAP2K2.
  MAP2K1/MAP2K2 activates MAPK1.
  MAPK1 inhibits GJA1/GJD2 by phosphorylation.
  GJA1/GJD2 binds GJA1/GJD2 and TJP1.
  GJA1 binds GJA1.
  PDGFA group (PDGFA, PDGFB, PDGFC, PDGFD) activates EGFR/PDGFRA/PDGFRB.
  EGFR/PDGFRA/PDGFRB activates GRB2.
  GRB2 activates SOS2/SOS1.
  SOS2/SOS1 activates KRAS.
  CSNK1D activates GJA1 by phosphorylation.
  GJA1 binds TUBA1B/TUBA1A/100075816 [TUBA] and TUBB2A group (TUBB2A, TUBB1, TUBB6, TUBB3).
  MAP2K5 activates MAPK7.
  MAPK7 inhibits GJA1/GJD2 by phosphorylation.
  ADRB1 is linked to L-Noradrenaline (relation type not given).
  ADRB1 activates GNAS.
  GNAS activates ADCY2 group (ADCY2, ADCY3, ADCY6, ADCY7, ADCY8, ADCY9).
  ADCY2 group is linked to PRKACB/PRKACA/PRKX via 3',5'-Cyclic AMP.
  PRKACB/PRKACA/PRKX acts indirectly on GJA1/GJD2.
  CDK1 inhibits GJA1/GJD2 by phosphorylation.
  DRD2 is linked to Dopamine (relation type not given).
  DRD2 activates GNAI1/GNAI3.
  GNAI1/GNAI3 inhibits ADCY2 group.
  HTR2A/HTR2B is linked to Serotonin (relation type not given).
  HTR2A/HTR2B activates GNA11/100080718 [GNAQ]/100080691 [GNAQ].
  GNA11/100080718 [GNAQ]/100080691 [GNAQ] activates PLCB1.
  PLCB1 is linked to PRKCA via Diacylglycerol.
  PLCB1 is linked to 100681668 [ITPR1] via D-myo-Inositol 1,4,5-trisphosphate.
  PRKCA acts indirectly on GJA1/GJD2.
  100681668 [ITPR1] is linked to PRKCA via Calcium cation.
  GRM1/GRM5 is linked to L-Glutamate (relation type not given).
  GRM1/GRM5 activates GNA11/100080718 [GNAQ]/100080691 [GNAQ].
  GUCY1A2 group (GUCY1A2, GUCY1A1, GUCY1B1, 100082922 [GUCY1B]) is linked to PRKG2/PRKG1/100075531 [PRKG1] via 3',5'-Cyclic GMP.
  GUCY1A2 group is linked to Nitric oxide (relation type not given).
  PRKG2/PRKG1/100075531 [PRKG1] acts indirectly on GJA1/GJD2.

[Genes]
  GJA1 (100076939): gap junction alpha-1 protein-like [K07372]
  GJD2 (100093241): gap junction delta-2 protein-like [K07373]
  LPAR1 (100077696): lysophosphatidic acid receptor 1-like [K04289]
  GNAI1 (100075665): guanine nucleotide-binding protein G(i) subunit alpha-1-like [K04630]
  GNAI3 (100089995): guanine nucleotide-binding protein G(k) subunit alpha-like [K04630]
  PDGFA (100081033): platelet-derived growth factor subunit A-like [K04359]
  PDGFB (100085757): platelet-derived growth factor subunit B-like [K04359, K17386]
  PDGFC (100079757): platelet-derived growth factor C-like [K05450]
  PDGFD (100078558): platelet-derived growth factor D-like [K05450]
  PDGFRA (100084432): platelet-derived growth factor receptor, alpha polypeptide [K04363; EC 2.7.10.1]
  PDGFRB (100079459): platelet-derived growth factor receptor, beta polypeptide [K05089; EC 2.7.10.1]
  EGFR (100075894): epidermal growth factor receptor [K04361; EC 2.7.10.1]
  GRB2 (100075806): growth factor receptor-bound protein 2-B-like [K04364]
  SOS2 (100084645): son of sevenless homolog 2 (Drosophila) [K03099]
  SOS1 (100078989): son of sevenless homolog 1 (Drosophila) [K03099]
  KRAS (100085430): GTPase KRas-like [K07827]
  RAF1 (100089456): RAF proto-oncogene serine/threonine-protein kinase-like [K04366; EC 2.7.11.1]
  MAP2K1 (100080362): dual specificity mitogen-activated protein kinase kinase 1-like [K04368; EC 2.7.12.2]
  MAP2K2 (100087942): dual specificity mitogen-activated protein kinase kinase 2-like [K04369; EC 2.7.12.2]
  MAPK1 (100085480): mitogen-activated protein kinase 1-like [K04371; EC 2.7.11.24]
  MAP2K5 (100085895): mitogen-activated protein kinase kinase 5 [K04463; EC 2.7.12.2]
  MAPK7 (100088657): mitogen-activated protein kinase 7-like [K04464; EC 2.7.11.24]
  TUBA1B (100079742): tubulin alpha-1B chain-like [K07374]
  100075816: tubulin alpha-8 chain-like [K07374]
  TUBA1A (100079918): tubulin alpha-1A chain-like [K07374]
  TUBB2A (100079040): tubulin, beta 2A class IIa [K07375]
  TUBB1 (100080473): tubulin beta-6 chain-like [K07375]
  TUBB6 (100089091): tubulin beta-5 chain-like [K07375]
  TUBB3 (100080031): tubulin beta-3 chain-like [K07375]
  CSNK1D (100088374): casein kinase I isoform delta-like [K08959; EC 2.7.11.1]
  CDK1 (100077655): cyclin-dependent kinase 1-like [K02087; EC 2.7.11.22, 2.7.11.23]
  TJP1 (100078517): tight junction protein ZO-1-like [K05701]
  ADRB1 (100082919): beta-1 adrenergic receptor-like [K04141]
  GNAS (100080392): guanine nucleotide-binding protein G(s) subunit alpha-like [K04632]
  DRD2 (100093143): D(2) dopamine receptor-like [K04145]
  ADCY2 (100089708): adenylate cyclase 2 (brain) [K08042; EC 4.6.1.1]
  ADCY3 (100085901): adenylate cyclase 3 [K08043; EC 4.6.1.1]
  ADCY6 (100081118): adenylate cyclase type 6-like [K08046; EC 4.6.1.1]
  ADCY7 (100076221): adenylate cyclase type 7-like [K08047; EC 4.6.1.1]
  ADCY8 (100077908): adenylate cyclase 8 (brain) [K08048; EC 4.6.1.1]
  ADCY9 (100080569): adenylate cyclase type 9-like [K08049; EC 4.6.1.1]
  PRKACB (100078846): cAMP-dependent protein kinase catalytic subunit alpha-like [K04345; EC 2.7.11.11]
  PRKACA (100088079): cAMP-dependent protein kinase catalytic subunit alpha-like [K04345; EC 2.7.11.11]
  PRKX (100083943): serine/threonine-protein kinase PRKX-like [K04345; EC 2.7.11.11]
  HTR2A (100083607): 5-hydroxytryptamine (serotonin) receptor 2A, G protein-coupled [K04157]
  HTR2B (100077777): 5-hydroxytryptamine (serotonin) receptor 2B, G protein-coupled [K04157]
  GRM1 (100075372): glutamate receptor, metabotropic 1 [K04603]
  GRM5 (100080549): metabotropic glutamate receptor 5-like [K04604]
  GNA11 (100084804): guanine nucleotide-binding protein subunit alpha-11-like [K04635]
  100080718: guanine nucleotide-binding protein G(q) subunit alpha-like [K04634]
  100080691: guanine nucleotide-binding protein G(q) subunit alpha-like [K04634]
  PLCB1 (100078508): 1-phosphatidylinositol-4 [K05858; EC 3.1.4.11]
  100681668: inositol 1 [K04958]
  PRKCA (100079107): protein kinase C alpha type-like [K02677; EC 2.7.11.13]
  GUCY1A2 (100077965): guanylate cyclase soluble subunit alpha-2-like [K12318; EC 4.6.1.2]
  GUCY1A1 (100075186): guanylate cyclase soluble subunit alpha-3-like [K12318; EC 4.6.1.2]
  100082922: guanylate cyclase soluble subunit beta-2-like [K12319; EC 4.6.1.2]
  GUCY1B1 (100079900): guanylate cyclase 1, soluble, beta 3 [K12319; EC 4.6.1.2]
  PRKG2 (100082499): cGMP-dependent protein kinase 2-like [K07376, K19477; EC 2.7.11.12, 2.7.11.12]
  100075531: cGMP-dependent protein kinase 2-like [K07376; EC 2.7.11.12]
  PRKG1 (100073431): protein kinase, cGMP-dependent, type I [K07376; EC 2.7.11.12]

[Compounds on the reference map, across all species]
L-Glutamate; Calcium cation; Diacylglycerol; Nitric oxide; L-Noradrenaline; 3',5'-Cyclic AMP; 1-Acyl-sn-glycerol 3-phosphate; Serotonin; 3',5'-Cyclic GMP; D-myo-Inositol 1,4,5-trisphosphate; Dopamine

This pathway is Gap junction - Ornithorhynchus anatinus (platypus).
KEGG pathway oaa04540
Class: Cellular Processes > Cellular community - eukaryotes

Gap junctions contain intercellular channels that allow direct communication between the cytosolic compartments of adjacent cells. Each gap junction channel is formed by docking of two 'hemichannels', each containing six connexins, contributed by each neighboring cell. These channels permit the direct transfer of small molecules including ions, amino acids, nucleotides, second messengers and other metabolites between adjacent cells. Gap junctional communication is essential for many physiological events, including embryonic development, electrical coupling, metabolic transport, apoptosis, and tissue homeostasis. Communication through Gap Junction is sensitive to a variety of stimuli, including changes in the level of intracellular Ca2+, pH, transjunctional applied voltage and phosphorylation/dephosphorylation processes. This figure represents the possible activation routes of different protein kinases involved in Cx43 and Cx36 phosphorylation.

[Related pathways]
  MAPK signaling pathway; Calcium signaling pathway; Cytokine-cytokine receptor interaction; Phosphatidylinositol signaling system; Neuroactive ligand-receptor interaction
